MapMan bin: Protein modification > phosphorylation > TKL protein kinase superfamily > URK kinase families
Species: Triticum turgidum
Database: MapMan bin assignment (PLAZA 5.0)
Identifier: 18.4.1.29
Parent bin: Protein modification > phosphorylation > TKL protein kinase superfamily
Child terms with annotated genes: Protein modification > phosphorylation > TKL protein kinase superfamily > URK kinase families > protein kinase (URK-1) (4); Protein modification > phosphorylation > TKL protein kinase superfamily > URK kinase families > protein kinase (URK-2) (2); Protein modification > phosphorylation > TKL protein kinase superfamily > URK kinase families > protein kinase (URK-3) (2)

Protein modification > phosphorylation > TKL protein kinase superfamily > URK kinase families > protein kinase (URK-1) (4):
TRITD2Av1G134810, TRITD2Av1G293430, TRITD2Bv1G151150, TRITD2Bv1G262960

Protein modification > phosphorylation > TKL protein kinase superfamily > URK kinase families > protein kinase (URK-2) (2):
TRITD2Bv1G164350, TRITD2Av1G200960

Protein modification > phosphorylation > TKL protein kinase superfamily > URK kinase families > protein kinase (URK-3) (2):
TRITD2Av1G006100 TRITD2Bv1G007170
